Organism: Allium sativum
Source: MapMan bin assignment (PLAZA 5.0)

Genes assigned to this bin (1):
- Asa3G00671

MapMan bin: Cytoskeleton organisation > microfilament network > actin polymerisation > Arp2/3 actin polymerization initiation complex > component ArpC5
Identifier: 20.2.2.1.7
Parent bin: Cytoskeleton organisation > microfilament network > actin polymerisation > Arp2/3 actin polymerization initiation complex
